Oxidative phosphorylation in Pseudarthrobacter sulfonivorans

Class: Energy metabolism. Proteins placed by automatic annotation (unreviewed entries).

Member: cytochrome-c oxidase (EC 7.1.1.9). Genes: AU252_21380 (A0A0U3P2H9), AU252_04820 (A0A0U3Q1W1)
  4 Fe(II)-[cytochrome c] + O2 + 8 H(+)(in) = 4 Fe(III)-[cytochrome c] + 2 H2O + 4 H(+)(out) [RHEA:11436]
